Organism: Amborella trichopoda
Source: PlantRegMap
Method: promoter scan with the factor's binding motif, no further support

Genes with the motif in their promoter (808):
evm_27.TU.AmTr_v1.0_scaffold00001.11 evm_27.TU.AmTr_v1.0_scaffold00001.112 evm_27.TU.AmTr_v1.0_scaffold00001.122 evm_27.TU.AmTr_v1.0_scaffold00001.132 evm_27.TU.AmTr_v1.0_scaffold00001.156 evm_27.TU.AmTr_v1.0_scaffold00001.167 evm_27.TU.AmTr_v1.0_scaffold00001.170 evm_27.TU.AmTr_v1.0_scaffold00001.233 evm_27.TU.AmTr_v1.0_scaffold00001.240 evm_27.TU.AmTr_v1.0_scaffold00001.266 evm_27.TU.AmTr_v1.0_scaffold00001.274 evm_27.TU.AmTr_v1.0_scaffold00001.278 evm_27.TU.AmTr_v1.0_scaffold00001.36 evm_27.TU.AmTr_v1.0_scaffold00001.439 evm_27.TU.AmTr_v1.0_scaffold00001.44 evm_27.TU.AmTr_v1.0_scaffold00001.464 evm_27.TU.AmTr_v1.0_scaffold00001.478 evm_27.TU.AmTr_v1.0_scaffold00001.538 evm_27.TU.AmTr_v1.0_scaffold00001.56 evm_27.TU.AmTr_v1.0_scaffold00001.564 evm_27.TU.AmTr_v1.0_scaffold00001.565 evm_27.TU.AmTr_v1.0_scaffold00002.132 evm_27.TU.AmTr_v1.0_scaffold00002.149 evm_27.TU.AmTr_v1.0_scaffold00002.177 evm_27.TU.AmTr_v1.0_scaffold00002.224
evm_27.TU.AmTr_v1.0_scaffold00002.230 evm_27.TU.AmTr_v1.0_scaffold00002.25 evm_27.TU.AmTr_v1.0_scaffold00002.253 evm_27.TU.AmTr_v1.0_scaffold00002.26 evm_27.TU.AmTr_v1.0_scaffold00002.276 evm_27.TU.AmTr_v1.0_scaffold00002.279 evm_27.TU.AmTr_v1.0_scaffold00002.280 evm_27.TU.AmTr_v1.0_scaffold00002.299 evm_27.TU.AmTr_v1.0_scaffold00002.309 evm_27.TU.AmTr_v1.0_scaffold00002.379 evm_27.TU.AmTr_v1.0_scaffold00002.381 evm_27.TU.AmTr_v1.0_scaffold00002.4 evm_27.TU.AmTr_v1.0_scaffold00002.409 evm_27.TU.AmTr_v1.0_scaffold00002.418 evm_27.TU.AmTr_v1.0_scaffold00002.423 evm_27.TU.AmTr_v1.0_scaffold00002.450 evm_27.TU.AmTr_v1.0_scaffold00002.503 evm_27.TU.AmTr_v1.0_scaffold00002.509 evm_27.TU.AmTr_v1.0_scaffold00002.539 evm_27.TU.AmTr_v1.0_scaffold00002.561 evm_27.TU.AmTr_v1.0_scaffold00002.590 evm_27.TU.AmTr_v1.0_scaffold00002.8 evm_27.TU.AmTr_v1.0_scaffold00003.133 evm_27.TU.AmTr_v1.0_scaffold00003.169 evm_27.TU.AmTr_v1.0_scaffold00003.171
evm_27.TU.AmTr_v1.0_scaffold00003.195 evm_27.TU.AmTr_v1.0_scaffold00003.208 evm_27.TU.AmTr_v1.0_scaffold00003.253 evm_27.TU.AmTr_v1.0_scaffold00003.332 evm_27.TU.AmTr_v1.0_scaffold00003.363 evm_27.TU.AmTr_v1.0_scaffold00003.432 evm_27.TU.AmTr_v1.0_scaffold00004.150 evm_27.TU.AmTr_v1.0_scaffold00004.180 evm_27.TU.AmTr_v1.0_scaffold00004.199 evm_27.TU.AmTr_v1.0_scaffold00004.201 evm_27.TU.AmTr_v1.0_scaffold00004.24 evm_27.TU.AmTr_v1.0_scaffold00004.244 evm_27.TU.AmTr_v1.0_scaffold00004.245 evm_27.TU.AmTr_v1.0_scaffold00004.264 evm_27.TU.AmTr_v1.0_scaffold00004.302 evm_27.TU.AmTr_v1.0_scaffold00004.58 evm_27.TU.AmTr_v1.0_scaffold00005.100 evm_27.TU.AmTr_v1.0_scaffold00005.167 evm_27.TU.AmTr_v1.0_scaffold00005.182 evm_27.TU.AmTr_v1.0_scaffold00005.212 evm_27.TU.AmTr_v1.0_scaffold00005.214 evm_27.TU.AmTr_v1.0_scaffold00005.215 evm_27.TU.AmTr_v1.0_scaffold00005.56 evm_27.TU.AmTr_v1.0_scaffold00005.80 evm_27.TU.AmTr_v1.0_scaffold00006.100
evm_27.TU.AmTr_v1.0_scaffold00006.102 evm_27.TU.AmTr_v1.0_scaffold00006.103 evm_27.TU.AmTr_v1.0_scaffold00006.12 evm_27.TU.AmTr_v1.0_scaffold00006.16 evm_27.TU.AmTr_v1.0_scaffold00006.164 evm_27.TU.AmTr_v1.0_scaffold00006.24 evm_27.TU.AmTr_v1.0_scaffold00006.242 evm_27.TU.AmTr_v1.0_scaffold00006.270 evm_27.TU.AmTr_v1.0_scaffold00006.30 evm_27.TU.AmTr_v1.0_scaffold00006.322 evm_27.TU.AmTr_v1.0_scaffold00006.44 evm_27.TU.AmTr_v1.0_scaffold00006.59 evm_27.TU.AmTr_v1.0_scaffold00006.84 evm_27.TU.AmTr_v1.0_scaffold00007.155 evm_27.TU.AmTr_v1.0_scaffold00007.177 evm_27.TU.AmTr_v1.0_scaffold00007.215 evm_27.TU.AmTr_v1.0_scaffold00007.239 evm_27.TU.AmTr_v1.0_scaffold00007.246 evm_27.TU.AmTr_v1.0_scaffold00007.273 evm_27.TU.AmTr_v1.0_scaffold00007.300 evm_27.TU.AmTr_v1.0_scaffold00007.310 evm_27.TU.AmTr_v1.0_scaffold00007.32 evm_27.TU.AmTr_v1.0_scaffold00007.336 evm_27.TU.AmTr_v1.0_scaffold00007.38 evm_27.TU.AmTr_v1.0_scaffold00007.392
evm_27.TU.AmTr_v1.0_scaffold00007.48 evm_27.TU.AmTr_v1.0_scaffold00007.82 evm_27.TU.AmTr_v1.0_scaffold00008.109 evm_27.TU.AmTr_v1.0_scaffold00008.138 evm_27.TU.AmTr_v1.0_scaffold00008.149 evm_27.TU.AmTr_v1.0_scaffold00008.158 evm_27.TU.AmTr_v1.0_scaffold00008.178 evm_27.TU.AmTr_v1.0_scaffold00008.198 evm_27.TU.AmTr_v1.0_scaffold00008.207 evm_27.TU.AmTr_v1.0_scaffold00008.209 evm_27.TU.AmTr_v1.0_scaffold00008.210 evm_27.TU.AmTr_v1.0_scaffold00008.240 evm_27.TU.AmTr_v1.0_scaffold00008.26 evm_27.TU.AmTr_v1.0_scaffold00008.52 evm_27.TU.AmTr_v1.0_scaffold00008.67 evm_27.TU.AmTr_v1.0_scaffold00008.84 evm_27.TU.AmTr_v1.0_scaffold00009.120 evm_27.TU.AmTr_v1.0_scaffold00009.205 evm_27.TU.AmTr_v1.0_scaffold00009.27 evm_27.TU.AmTr_v1.0_scaffold00009.295 evm_27.TU.AmTr_v1.0_scaffold00009.369 evm_27.TU.AmTr_v1.0_scaffold00009.422 evm_27.TU.AmTr_v1.0_scaffold00009.427 evm_27.TU.AmTr_v1.0_scaffold00010.105 evm_27.TU.AmTr_v1.0_scaffold00010.123
evm_27.TU.AmTr_v1.0_scaffold00010.142 evm_27.TU.AmTr_v1.0_scaffold00010.161 evm_27.TU.AmTr_v1.0_scaffold00010.163 evm_27.TU.AmTr_v1.0_scaffold00010.170 evm_27.TU.AmTr_v1.0_scaffold00010.178 evm_27.TU.AmTr_v1.0_scaffold00010.203 evm_27.TU.AmTr_v1.0_scaffold00010.208 evm_27.TU.AmTr_v1.0_scaffold00010.228 evm_27.TU.AmTr_v1.0_scaffold00010.31 evm_27.TU.AmTr_v1.0_scaffold00010.347 evm_27.TU.AmTr_v1.0_scaffold00010.377 evm_27.TU.AmTr_v1.0_scaffold00010.524 evm_27.TU.AmTr_v1.0_scaffold00011.100 evm_27.TU.AmTr_v1.0_scaffold00011.107 evm_27.TU.AmTr_v1.0_scaffold00011.14 evm_27.TU.AmTr_v1.0_scaffold00011.16 evm_27.TU.AmTr_v1.0_scaffold00011.169 evm_27.TU.AmTr_v1.0_scaffold00011.211 evm_27.TU.AmTr_v1.0_scaffold00011.221 evm_27.TU.AmTr_v1.0_scaffold00012.147 evm_27.TU.AmTr_v1.0_scaffold00012.175 evm_27.TU.AmTr_v1.0_scaffold00012.227 evm_27.TU.AmTr_v1.0_scaffold00012.236 evm_27.TU.AmTr_v1.0_scaffold00012.238 evm_27.TU.AmTr_v1.0_scaffold00012.276
evm_27.TU.AmTr_v1.0_scaffold00012.277 evm_27.TU.AmTr_v1.0_scaffold00012.280 evm_27.TU.AmTr_v1.0_scaffold00012.293 evm_27.TU.AmTr_v1.0_scaffold00012.373 evm_27.TU.AmTr_v1.0_scaffold00012.77 evm_27.TU.AmTr_v1.0_scaffold00012.78 evm_27.TU.AmTr_v1.0_scaffold00012.85 evm_27.TU.AmTr_v1.0_scaffold00012.88 evm_27.TU.AmTr_v1.0_scaffold00013.161 evm_27.TU.AmTr_v1.0_scaffold00013.165 evm_27.TU.AmTr_v1.0_scaffold00013.200 evm_27.TU.AmTr_v1.0_scaffold00013.226 evm_27.TU.AmTr_v1.0_scaffold00013.239 evm_27.TU.AmTr_v1.0_scaffold00013.8 evm_27.TU.AmTr_v1.0_scaffold00013.98 evm_27.TU.AmTr_v1.0_scaffold00014.125 evm_27.TU.AmTr_v1.0_scaffold00014.127 evm_27.TU.AmTr_v1.0_scaffold00014.62 evm_27.TU.AmTr_v1.0_scaffold00014.70 evm_27.TU.AmTr_v1.0_scaffold00014.89 evm_27.TU.AmTr_v1.0_scaffold00014.90 evm_27.TU.AmTr_v1.0_scaffold00014.93 evm_27.TU.AmTr_v1.0_scaffold00015.105 evm_27.TU.AmTr_v1.0_scaffold00015.42 evm_27.TU.AmTr_v1.0_scaffold00015.43
evm_27.TU.AmTr_v1.0_scaffold00016.115 evm_27.TU.AmTr_v1.0_scaffold00016.141 evm_27.TU.AmTr_v1.0_scaffold00016.179 evm_27.TU.AmTr_v1.0_scaffold00016.212 evm_27.TU.AmTr_v1.0_scaffold00016.232 evm_27.TU.AmTr_v1.0_scaffold00016.360 evm_27.TU.AmTr_v1.0_scaffold00016.362 evm_27.TU.AmTr_v1.0_scaffold00016.364 evm_27.TU.AmTr_v1.0_scaffold00016.366 evm_27.TU.AmTr_v1.0_scaffold00016.52 evm_27.TU.AmTr_v1.0_scaffold00017.13 evm_27.TU.AmTr_v1.0_scaffold00017.134 evm_27.TU.AmTr_v1.0_scaffold00017.176 evm_27.TU.AmTr_v1.0_scaffold00017.261 evm_27.TU.AmTr_v1.0_scaffold00017.272 evm_27.TU.AmTr_v1.0_scaffold00017.279 evm_27.TU.AmTr_v1.0_scaffold00017.292 evm_27.TU.AmTr_v1.0_scaffold00018.108 evm_27.TU.AmTr_v1.0_scaffold00018.130 evm_27.TU.AmTr_v1.0_scaffold00018.177 evm_27.TU.AmTr_v1.0_scaffold00019.155 evm_27.TU.AmTr_v1.0_scaffold00019.195 evm_27.TU.AmTr_v1.0_scaffold00019.213 evm_27.TU.AmTr_v1.0_scaffold00019.214 evm_27.TU.AmTr_v1.0_scaffold00019.233
evm_27.TU.AmTr_v1.0_scaffold00019.265 evm_27.TU.AmTr_v1.0_scaffold00019.274 evm_27.TU.AmTr_v1.0_scaffold00019.347 evm_27.TU.AmTr_v1.0_scaffold00019.391 evm_27.TU.AmTr_v1.0_scaffold00019.438 evm_27.TU.AmTr_v1.0_scaffold00020.126 evm_27.TU.AmTr_v1.0_scaffold00020.127 evm_27.TU.AmTr_v1.0_scaffold00020.43 evm_27.TU.AmTr_v1.0_scaffold00020.74 evm_27.TU.AmTr_v1.0_scaffold00021.127 evm_27.TU.AmTr_v1.0_scaffold00021.145 evm_27.TU.AmTr_v1.0_scaffold00021.162 evm_27.TU.AmTr_v1.0_scaffold00021.174 evm_27.TU.AmTr_v1.0_scaffold00021.175 evm_27.TU.AmTr_v1.0_scaffold00021.181 evm_27.TU.AmTr_v1.0_scaffold00021.183 evm_27.TU.AmTr_v1.0_scaffold00021.23 evm_27.TU.AmTr_v1.0_scaffold00021.260 evm_27.TU.AmTr_v1.0_scaffold00021.295 evm_27.TU.AmTr_v1.0_scaffold00021.30 evm_27.TU.AmTr_v1.0_scaffold00021.65 evm_27.TU.AmTr_v1.0_scaffold00022.115 evm_27.TU.AmTr_v1.0_scaffold00022.126 evm_27.TU.AmTr_v1.0_scaffold00022.129 evm_27.TU.AmTr_v1.0_scaffold00022.141
evm_27.TU.AmTr_v1.0_scaffold00022.144 evm_27.TU.AmTr_v1.0_scaffold00022.204 evm_27.TU.AmTr_v1.0_scaffold00022.21 evm_27.TU.AmTr_v1.0_scaffold00022.292 evm_27.TU.AmTr_v1.0_scaffold00022.327 evm_27.TU.AmTr_v1.0_scaffold00022.340 evm_27.TU.AmTr_v1.0_scaffold00022.346 evm_27.TU.AmTr_v1.0_scaffold00022.363 evm_27.TU.AmTr_v1.0_scaffold00022.366 evm_27.TU.AmTr_v1.0_scaffold00022.367 evm_27.TU.AmTr_v1.0_scaffold00022.392 evm_27.TU.AmTr_v1.0_scaffold00022.60 evm_27.TU.AmTr_v1.0_scaffold00023.101 evm_27.TU.AmTr_v1.0_scaffold00023.154 evm_27.TU.AmTr_v1.0_scaffold00023.206 evm_27.TU.AmTr_v1.0_scaffold00023.208 evm_27.TU.AmTr_v1.0_scaffold00023.51 evm_27.TU.AmTr_v1.0_scaffold00023.79 evm_27.TU.AmTr_v1.0_scaffold00023.86 evm_27.TU.AmTr_v1.0_scaffold00023.89 evm_27.TU.AmTr_v1.0_scaffold00024.102 evm_27.TU.AmTr_v1.0_scaffold00024.147 evm_27.TU.AmTr_v1.0_scaffold00024.170 evm_27.TU.AmTr_v1.0_scaffold00024.192 evm_27.TU.AmTr_v1.0_scaffold00024.210
evm_27.TU.AmTr_v1.0_scaffold00024.238 evm_27.TU.AmTr_v1.0_scaffold00024.268 evm_27.TU.AmTr_v1.0_scaffold00024.290 evm_27.TU.AmTr_v1.0_scaffold00024.321 evm_27.TU.AmTr_v1.0_scaffold00024.339 evm_27.TU.AmTr_v1.0_scaffold00024.344 evm_27.TU.AmTr_v1.0_scaffold00024.356 evm_27.TU.AmTr_v1.0_scaffold00024.37 evm_27.TU.AmTr_v1.0_scaffold00024.72 evm_27.TU.AmTr_v1.0_scaffold00024.91 evm_27.TU.AmTr_v1.0_scaffold00025.129 evm_27.TU.AmTr_v1.0_scaffold00025.167 evm_27.TU.AmTr_v1.0_scaffold00025.280 evm_27.TU.AmTr_v1.0_scaffold00025.323 evm_27.TU.AmTr_v1.0_scaffold00025.344 evm_27.TU.AmTr_v1.0_scaffold00025.40 evm_27.TU.AmTr_v1.0_scaffold00025.45 evm_27.TU.AmTr_v1.0_scaffold00025.46 evm_27.TU.AmTr_v1.0_scaffold00025.52 evm_27.TU.AmTr_v1.0_scaffold00025.55 evm_27.TU.AmTr_v1.0_scaffold00025.72 evm_27.TU.AmTr_v1.0_scaffold00026.11 evm_27.TU.AmTr_v1.0_scaffold00026.72 evm_27.TU.AmTr_v1.0_scaffold00026.79 evm_27.TU.AmTr_v1.0_scaffold00026.80
evm_27.TU.AmTr_v1.0_scaffold00026.95 evm_27.TU.AmTr_v1.0_scaffold00027.141 evm_27.TU.AmTr_v1.0_scaffold00027.17 evm_27.TU.AmTr_v1.0_scaffold00027.25 evm_27.TU.AmTr_v1.0_scaffold00027.33 evm_27.TU.AmTr_v1.0_scaffold00027.66 evm_27.TU.AmTr_v1.0_scaffold00027.98 evm_27.TU.AmTr_v1.0_scaffold00028.117 evm_27.TU.AmTr_v1.0_scaffold00028.123 evm_27.TU.AmTr_v1.0_scaffold00028.135 evm_27.TU.AmTr_v1.0_scaffold00028.139 evm_27.TU.AmTr_v1.0_scaffold00028.3 evm_27.TU.AmTr_v1.0_scaffold00028.48 evm_27.TU.AmTr_v1.0_scaffold00028.53 evm_27.TU.AmTr_v1.0_scaffold00029.152 evm_27.TU.AmTr_v1.0_scaffold00029.171 evm_27.TU.AmTr_v1.0_scaffold00029.254 evm_27.TU.AmTr_v1.0_scaffold00029.360 evm_27.TU.AmTr_v1.0_scaffold00029.371 evm_27.TU.AmTr_v1.0_scaffold00029.374 evm_27.TU.AmTr_v1.0_scaffold00029.440 evm_27.TU.AmTr_v1.0_scaffold00029.441 evm_27.TU.AmTr_v1.0_scaffold00029.66 evm_27.TU.AmTr_v1.0_scaffold00030.102 evm_27.TU.AmTr_v1.0_scaffold00030.118
evm_27.TU.AmTr_v1.0_scaffold00030.194 evm_27.TU.AmTr_v1.0_scaffold00030.213 evm_27.TU.AmTr_v1.0_scaffold00030.38 evm_27.TU.AmTr_v1.0_scaffold00031.101 evm_27.TU.AmTr_v1.0_scaffold00031.103 evm_27.TU.AmTr_v1.0_scaffold00031.111 evm_27.TU.AmTr_v1.0_scaffold00031.34 evm_27.TU.AmTr_v1.0_scaffold00031.46 evm_27.TU.AmTr_v1.0_scaffold00031.47 evm_27.TU.AmTr_v1.0_scaffold00031.58 evm_27.TU.AmTr_v1.0_scaffold00031.65 evm_27.TU.AmTr_v1.0_scaffold00031.76 evm_27.TU.AmTr_v1.0_scaffold00031.80 evm_27.TU.AmTr_v1.0_scaffold00032.185 evm_27.TU.AmTr_v1.0_scaffold00032.193 evm_27.TU.AmTr_v1.0_scaffold00032.201 evm_27.TU.AmTr_v1.0_scaffold00032.213 evm_27.TU.AmTr_v1.0_scaffold00032.226 evm_27.TU.AmTr_v1.0_scaffold00032.244 evm_27.TU.AmTr_v1.0_scaffold00032.25 evm_27.TU.AmTr_v1.0_scaffold00032.260 evm_27.TU.AmTr_v1.0_scaffold00032.273 evm_27.TU.AmTr_v1.0_scaffold00032.274 evm_27.TU.AmTr_v1.0_scaffold00032.279 evm_27.TU.AmTr_v1.0_scaffold00033.125
evm_27.TU.AmTr_v1.0_scaffold00033.197 evm_27.TU.AmTr_v1.0_scaffold00033.217 evm_27.TU.AmTr_v1.0_scaffold00033.221 evm_27.TU.AmTr_v1.0_scaffold00033.222 evm_27.TU.AmTr_v1.0_scaffold00033.30 evm_27.TU.AmTr_v1.0_scaffold00033.62 evm_27.TU.AmTr_v1.0_scaffold00034.100 evm_27.TU.AmTr_v1.0_scaffold00034.102 evm_27.TU.AmTr_v1.0_scaffold00034.131 evm_27.TU.AmTr_v1.0_scaffold00034.16 evm_27.TU.AmTr_v1.0_scaffold00034.23 evm_27.TU.AmTr_v1.0_scaffold00034.36 evm_27.TU.AmTr_v1.0_scaffold00034.45 evm_27.TU.AmTr_v1.0_scaffold00035.11 evm_27.TU.AmTr_v1.0_scaffold00035.40 evm_27.TU.AmTr_v1.0_scaffold00035.57 evm_27.TU.AmTr_v1.0_scaffold00036.117 evm_27.TU.AmTr_v1.0_scaffold00036.2 evm_27.TU.AmTr_v1.0_scaffold00036.3 evm_27.TU.AmTr_v1.0_scaffold00036.4 evm_27.TU.AmTr_v1.0_scaffold00036.5 evm_27.TU.AmTr_v1.0_scaffold00036.70 evm_27.TU.AmTr_v1.0_scaffold00036.8 evm_27.TU.AmTr_v1.0_scaffold00036.83 evm_27.TU.AmTr_v1.0_scaffold00037.2
evm_27.TU.AmTr_v1.0_scaffold00037.48 evm_27.TU.AmTr_v1.0_scaffold00037.55 evm_27.TU.AmTr_v1.0_scaffold00037.66 evm_27.TU.AmTr_v1.0_scaffold00037.85 evm_27.TU.AmTr_v1.0_scaffold00038.104 evm_27.TU.AmTr_v1.0_scaffold00038.139 evm_27.TU.AmTr_v1.0_scaffold00038.16 evm_27.TU.AmTr_v1.0_scaffold00038.174 evm_27.TU.AmTr_v1.0_scaffold00038.181 evm_27.TU.AmTr_v1.0_scaffold00038.220 evm_27.TU.AmTr_v1.0_scaffold00038.59 evm_27.TU.AmTr_v1.0_scaffold00039.134 evm_27.TU.AmTr_v1.0_scaffold00039.227 evm_27.TU.AmTr_v1.0_scaffold00039.41 evm_27.TU.AmTr_v1.0_scaffold00039.42 evm_27.TU.AmTr_v1.0_scaffold00039.47 evm_27.TU.AmTr_v1.0_scaffold00039.68 evm_27.TU.AmTr_v1.0_scaffold00040.12 evm_27.TU.AmTr_v1.0_scaffold00040.172 evm_27.TU.AmTr_v1.0_scaffold00040.256 evm_27.TU.AmTr_v1.0_scaffold00040.272 evm_27.TU.AmTr_v1.0_scaffold00040.298 evm_27.TU.AmTr_v1.0_scaffold00040.33 evm_27.TU.AmTr_v1.0_scaffold00040.61 evm_27.TU.AmTr_v1.0_scaffold00040.67
evm_27.TU.AmTr_v1.0_scaffold00041.273 evm_27.TU.AmTr_v1.0_scaffold00041.298 evm_27.TU.AmTr_v1.0_scaffold00041.5 evm_27.TU.AmTr_v1.0_scaffold00043.11 evm_27.TU.AmTr_v1.0_scaffold00043.2 evm_27.TU.AmTr_v1.0_scaffold00043.38 evm_27.TU.AmTr_v1.0_scaffold00043.4 evm_27.TU.AmTr_v1.0_scaffold00043.51 evm_27.TU.AmTr_v1.0_scaffold00043.6 evm_27.TU.AmTr_v1.0_scaffold00044.134 evm_27.TU.AmTr_v1.0_scaffold00044.184 evm_27.TU.AmTr_v1.0_scaffold00044.27 evm_27.TU.AmTr_v1.0_scaffold00044.41 evm_27.TU.AmTr_v1.0_scaffold00045.139 evm_27.TU.AmTr_v1.0_scaffold00045.231 evm_27.TU.AmTr_v1.0_scaffold00045.334 evm_27.TU.AmTr_v1.0_scaffold00045.37 evm_27.TU.AmTr_v1.0_scaffold00045.54 evm_27.TU.AmTr_v1.0_scaffold00045.58 evm_27.TU.AmTr_v1.0_scaffold00045.60 evm_27.TU.AmTr_v1.0_scaffold00046.10 evm_27.TU.AmTr_v1.0_scaffold00046.160 evm_27.TU.AmTr_v1.0_scaffold00046.26 evm_27.TU.AmTr_v1.0_scaffold00046.51 evm_27.TU.AmTr_v1.0_scaffold00046.72
evm_27.TU.AmTr_v1.0_scaffold00046.8 evm_27.TU.AmTr_v1.0_scaffold00046.82 evm_27.TU.AmTr_v1.0_scaffold00046.90 evm_27.TU.AmTr_v1.0_scaffold00047.12 evm_27.TU.AmTr_v1.0_scaffold00047.181 evm_27.TU.AmTr_v1.0_scaffold00047.22 evm_27.TU.AmTr_v1.0_scaffold00047.8 evm_27.TU.AmTr_v1.0_scaffold00048.183 evm_27.TU.AmTr_v1.0_scaffold00048.34 evm_27.TU.AmTr_v1.0_scaffold00049.155 evm_27.TU.AmTr_v1.0_scaffold00049.26 evm_27.TU.AmTr_v1.0_scaffold00049.65 evm_27.TU.AmTr_v1.0_scaffold00049.8 evm_27.TU.AmTr_v1.0_scaffold00050.27 evm_27.TU.AmTr_v1.0_scaffold00050.31 evm_27.TU.AmTr_v1.0_scaffold00050.38 evm_27.TU.AmTr_v1.0_scaffold00051.54 evm_27.TU.AmTr_v1.0_scaffold00051.66 evm_27.TU.AmTr_v1.0_scaffold00051.67 evm_27.TU.AmTr_v1.0_scaffold00051.71 evm_27.TU.AmTr_v1.0_scaffold00051.84 evm_27.TU.AmTr_v1.0_scaffold00052.120 evm_27.TU.AmTr_v1.0_scaffold00053.12 evm_27.TU.AmTr_v1.0_scaffold00053.146 evm_27.TU.AmTr_v1.0_scaffold00053.148
evm_27.TU.AmTr_v1.0_scaffold00053.156 evm_27.TU.AmTr_v1.0_scaffold00053.88 evm_27.TU.AmTr_v1.0_scaffold00054.42 evm_27.TU.AmTr_v1.0_scaffold00054.60 evm_27.TU.AmTr_v1.0_scaffold00054.70 evm_27.TU.AmTr_v1.0_scaffold00054.73 evm_27.TU.AmTr_v1.0_scaffold00055.27 evm_27.TU.AmTr_v1.0_scaffold00055.58 evm_27.TU.AmTr_v1.0_scaffold00056.137 evm_27.TU.AmTr_v1.0_scaffold00056.158 evm_27.TU.AmTr_v1.0_scaffold00056.169 evm_27.TU.AmTr_v1.0_scaffold00056.231 evm_27.TU.AmTr_v1.0_scaffold00057.124 evm_27.TU.AmTr_v1.0_scaffold00057.154 evm_27.TU.AmTr_v1.0_scaffold00057.180 evm_27.TU.AmTr_v1.0_scaffold00057.200 evm_27.TU.AmTr_v1.0_scaffold00057.235 evm_27.TU.AmTr_v1.0_scaffold00057.253 evm_27.TU.AmTr_v1.0_scaffold00057.56 evm_27.TU.AmTr_v1.0_scaffold00057.82 evm_27.TU.AmTr_v1.0_scaffold00057.92 evm_27.TU.AmTr_v1.0_scaffold00058.164 evm_27.TU.AmTr_v1.0_scaffold00058.17 evm_27.TU.AmTr_v1.0_scaffold00058.172 evm_27.TU.AmTr_v1.0_scaffold00058.40
evm_27.TU.AmTr_v1.0_scaffold00058.53 evm_27.TU.AmTr_v1.0_scaffold00058.74 evm_27.TU.AmTr_v1.0_scaffold00058.77 evm_27.TU.AmTr_v1.0_scaffold00058.86 evm_27.TU.AmTr_v1.0_scaffold00058.94 evm_27.TU.AmTr_v1.0_scaffold00059.116 evm_27.TU.AmTr_v1.0_scaffold00059.160 evm_27.TU.AmTr_v1.0_scaffold00059.182 evm_27.TU.AmTr_v1.0_scaffold00059.191 evm_27.TU.AmTr_v1.0_scaffold00059.211 evm_27.TU.AmTr_v1.0_scaffold00059.23 evm_27.TU.AmTr_v1.0_scaffold00060.114 evm_27.TU.AmTr_v1.0_scaffold00060.153 evm_27.TU.AmTr_v1.0_scaffold00060.155 evm_27.TU.AmTr_v1.0_scaffold00060.16 evm_27.TU.AmTr_v1.0_scaffold00060.38 evm_27.TU.AmTr_v1.0_scaffold00060.92 evm_27.TU.AmTr_v1.0_scaffold00060.99 evm_27.TU.AmTr_v1.0_scaffold00061.165 evm_27.TU.AmTr_v1.0_scaffold00061.2 evm_27.TU.AmTr_v1.0_scaffold00061.205 evm_27.TU.AmTr_v1.0_scaffold00061.21 evm_27.TU.AmTr_v1.0_scaffold00061.236 evm_27.TU.AmTr_v1.0_scaffold00061.77 evm_27.TU.AmTr_v1.0_scaffold00062.120
evm_27.TU.AmTr_v1.0_scaffold00062.13 evm_27.TU.AmTr_v1.0_scaffold00062.195 evm_27.TU.AmTr_v1.0_scaffold00062.212 evm_27.TU.AmTr_v1.0_scaffold00062.228 evm_27.TU.AmTr_v1.0_scaffold00062.234 evm_27.TU.AmTr_v1.0_scaffold00062.240 evm_27.TU.AmTr_v1.0_scaffold00062.55 evm_27.TU.AmTr_v1.0_scaffold00062.96 evm_27.TU.AmTr_v1.0_scaffold00063.12 evm_27.TU.AmTr_v1.0_scaffold00063.48 evm_27.TU.AmTr_v1.0_scaffold00063.51 evm_27.TU.AmTr_v1.0_scaffold00063.93 evm_27.TU.AmTr_v1.0_scaffold00064.36 evm_27.TU.AmTr_v1.0_scaffold00064.64 evm_27.TU.AmTr_v1.0_scaffold00064.7 evm_27.TU.AmTr_v1.0_scaffold00064.85 evm_27.TU.AmTr_v1.0_scaffold00064.89 evm_27.TU.AmTr_v1.0_scaffold00064.94 evm_27.TU.AmTr_v1.0_scaffold00065.106 evm_27.TU.AmTr_v1.0_scaffold00065.107 evm_27.TU.AmTr_v1.0_scaffold00065.147 evm_27.TU.AmTr_v1.0_scaffold00065.155 evm_27.TU.AmTr_v1.0_scaffold00065.30 evm_27.TU.AmTr_v1.0_scaffold00065.54 evm_27.TU.AmTr_v1.0_scaffold00065.73
evm_27.TU.AmTr_v1.0_scaffold00065.98 evm_27.TU.AmTr_v1.0_scaffold00066.10 evm_27.TU.AmTr_v1.0_scaffold00066.113 evm_27.TU.AmTr_v1.0_scaffold00066.21 evm_27.TU.AmTr_v1.0_scaffold00066.259 evm_27.TU.AmTr_v1.0_scaffold00066.272 evm_27.TU.AmTr_v1.0_scaffold00066.280 evm_27.TU.AmTr_v1.0_scaffold00066.8 evm_27.TU.AmTr_v1.0_scaffold00067.123 evm_27.TU.AmTr_v1.0_scaffold00067.132 evm_27.TU.AmTr_v1.0_scaffold00067.144 evm_27.TU.AmTr_v1.0_scaffold00067.167 evm_27.TU.AmTr_v1.0_scaffold00067.186 evm_27.TU.AmTr_v1.0_scaffold00067.222 evm_27.TU.AmTr_v1.0_scaffold00067.31 evm_27.TU.AmTr_v1.0_scaffold00067.88 evm_27.TU.AmTr_v1.0_scaffold00068.112 evm_27.TU.AmTr_v1.0_scaffold00068.131 evm_27.TU.AmTr_v1.0_scaffold00068.16 evm_27.TU.AmTr_v1.0_scaffold00068.33 evm_27.TU.AmTr_v1.0_scaffold00068.41 evm_27.TU.AmTr_v1.0_scaffold00068.65 evm_27.TU.AmTr_v1.0_scaffold00069.128 evm_27.TU.AmTr_v1.0_scaffold00069.15 evm_27.TU.AmTr_v1.0_scaffold00069.165
evm_27.TU.AmTr_v1.0_scaffold00069.166 evm_27.TU.AmTr_v1.0_scaffold00069.188 evm_27.TU.AmTr_v1.0_scaffold00069.191 evm_27.TU.AmTr_v1.0_scaffold00069.217 evm_27.TU.AmTr_v1.0_scaffold00069.28 evm_27.TU.AmTr_v1.0_scaffold00069.87 evm_27.TU.AmTr_v1.0_scaffold00069.9 evm_27.TU.AmTr_v1.0_scaffold00070.116 evm_27.TU.AmTr_v1.0_scaffold00070.125 evm_27.TU.AmTr_v1.0_scaffold00070.50 evm_27.TU.AmTr_v1.0_scaffold00070.56 evm_27.TU.AmTr_v1.0_scaffold00070.61 evm_27.TU.AmTr_v1.0_scaffold00070.63 evm_27.TU.AmTr_v1.0_scaffold00070.77 evm_27.TU.AmTr_v1.0_scaffold00070.78 evm_27.TU.AmTr_v1.0_scaffold00070.93 evm_27.TU.AmTr_v1.0_scaffold00071.12 evm_27.TU.AmTr_v1.0_scaffold00071.129 evm_27.TU.AmTr_v1.0_scaffold00071.131 evm_27.TU.AmTr_v1.0_scaffold00071.169 evm_27.TU.AmTr_v1.0_scaffold00071.33 evm_27.TU.AmTr_v1.0_scaffold00072.136 evm_27.TU.AmTr_v1.0_scaffold00073.16 evm_27.TU.AmTr_v1.0_scaffold00073.23 evm_27.TU.AmTr_v1.0_scaffold00073.47
evm_27.TU.AmTr_v1.0_scaffold00073.9 evm_27.TU.AmTr_v1.0_scaffold00074.11 evm_27.TU.AmTr_v1.0_scaffold00074.24 evm_27.TU.AmTr_v1.0_scaffold00074.33 evm_27.TU.AmTr_v1.0_scaffold00074.60 evm_27.TU.AmTr_v1.0_scaffold00075.38 evm_27.TU.AmTr_v1.0_scaffold00075.39 evm_27.TU.AmTr_v1.0_scaffold00075.41 evm_27.TU.AmTr_v1.0_scaffold00076.4 evm_27.TU.AmTr_v1.0_scaffold00076.49 evm_27.TU.AmTr_v1.0_scaffold00076.84 evm_27.TU.AmTr_v1.0_scaffold00076.9 evm_27.TU.AmTr_v1.0_scaffold00077.118 evm_27.TU.AmTr_v1.0_scaffold00077.226 evm_27.TU.AmTr_v1.0_scaffold00077.69 evm_27.TU.AmTr_v1.0_scaffold00077.91 evm_27.TU.AmTr_v1.0_scaffold00078.126 evm_27.TU.AmTr_v1.0_scaffold00078.38 evm_27.TU.AmTr_v1.0_scaffold00078.39 evm_27.TU.AmTr_v1.0_scaffold00078.60 evm_27.TU.AmTr_v1.0_scaffold00078.86 evm_27.TU.AmTr_v1.0_scaffold00079.19 evm_27.TU.AmTr_v1.0_scaffold00079.91 evm_27.TU.AmTr_v1.0_scaffold00080.51 evm_27.TU.AmTr_v1.0_scaffold00080.65
evm_27.TU.AmTr_v1.0_scaffold00080.67 evm_27.TU.AmTr_v1.0_scaffold00080.95 evm_27.TU.AmTr_v1.0_scaffold00081.14 evm_27.TU.AmTr_v1.0_scaffold00081.54 evm_27.TU.AmTr_v1.0_scaffold00082.18 evm_27.TU.AmTr_v1.0_scaffold00082.33 evm_27.TU.AmTr_v1.0_scaffold00082.6 evm_27.TU.AmTr_v1.0_scaffold00082.7 evm_27.TU.AmTr_v1.0_scaffold00083.40 evm_27.TU.AmTr_v1.0_scaffold00084.13 evm_27.TU.AmTr_v1.0_scaffold00084.16 evm_27.TU.AmTr_v1.0_scaffold00085.55 evm_27.TU.AmTr_v1.0_scaffold00085.57 evm_27.TU.AmTr_v1.0_scaffold00085.96 evm_27.TU.AmTr_v1.0_scaffold00087.2 evm_27.TU.AmTr_v1.0_scaffold00087.8 evm_27.TU.AmTr_v1.0_scaffold00088.102 evm_27.TU.AmTr_v1.0_scaffold00088.35 evm_27.TU.AmTr_v1.0_scaffold00088.4 evm_27.TU.AmTr_v1.0_scaffold00088.65 evm_27.TU.AmTr_v1.0_scaffold00088.66 evm_27.TU.AmTr_v1.0_scaffold00088.90 evm_27.TU.AmTr_v1.0_scaffold00089.2 evm_27.TU.AmTr_v1.0_scaffold00089.21 evm_27.TU.AmTr_v1.0_scaffold00089.9
evm_27.TU.AmTr_v1.0_scaffold00090.26 evm_27.TU.AmTr_v1.0_scaffold00090.38 evm_27.TU.AmTr_v1.0_scaffold00090.94 evm_27.TU.AmTr_v1.0_scaffold00092.137 evm_27.TU.AmTr_v1.0_scaffold00092.143 evm_27.TU.AmTr_v1.0_scaffold00092.15 evm_27.TU.AmTr_v1.0_scaffold00092.152 evm_27.TU.AmTr_v1.0_scaffold00093.2 evm_27.TU.AmTr_v1.0_scaffold00093.42 evm_27.TU.AmTr_v1.0_scaffold00094.22 evm_27.TU.AmTr_v1.0_scaffold00094.6 evm_27.TU.AmTr_v1.0_scaffold00095.1 evm_27.TU.AmTr_v1.0_scaffold00097.32 evm_27.TU.AmTr_v1.0_scaffold00097.34 evm_27.TU.AmTr_v1.0_scaffold00097.46 evm_27.TU.AmTr_v1.0_scaffold00098.38 evm_27.TU.AmTr_v1.0_scaffold00099.155 evm_27.TU.AmTr_v1.0_scaffold00099.46 evm_27.TU.AmTr_v1.0_scaffold00099.50 evm_27.TU.AmTr_v1.0_scaffold00099.51 evm_27.TU.AmTr_v1.0_scaffold00099.52 evm_27.TU.AmTr_v1.0_scaffold00099.60 evm_27.TU.AmTr_v1.0_scaffold00099.69 evm_27.TU.AmTr_v1.0_scaffold00099.70 evm_27.TU.AmTr_v1.0_scaffold00099.99
evm_27.TU.AmTr_v1.0_scaffold00100.27 evm_27.TU.AmTr_v1.0_scaffold00100.38 evm_27.TU.AmTr_v1.0_scaffold00100.43 evm_27.TU.AmTr_v1.0_scaffold00100.56 evm_27.TU.AmTr_v1.0_scaffold00100.57 evm_27.TU.AmTr_v1.0_scaffold00100.59 evm_27.TU.AmTr_v1.0_scaffold00100.60 evm_27.TU.AmTr_v1.0_scaffold00102.10 evm_27.TU.AmTr_v1.0_scaffold00102.33 evm_27.TU.AmTr_v1.0_scaffold00103.18 evm_27.TU.AmTr_v1.0_scaffold00103.31 evm_27.TU.AmTr_v1.0_scaffold00103.66 evm_27.TU.AmTr_v1.0_scaffold00103.71 evm_27.TU.AmTr_v1.0_scaffold00104.9 evm_27.TU.AmTr_v1.0_scaffold00105.44 evm_27.TU.AmTr_v1.0_scaffold00105.55 evm_27.TU.AmTr_v1.0_scaffold00106.134 evm_27.TU.AmTr_v1.0_scaffold00106.34 evm_27.TU.AmTr_v1.0_scaffold00106.35 evm_27.TU.AmTr_v1.0_scaffold00106.36 evm_27.TU.AmTr_v1.0_scaffold00106.46 evm_27.TU.AmTr_v1.0_scaffold00108.15 evm_27.TU.AmTr_v1.0_scaffold00108.25 evm_27.TU.AmTr_v1.0_scaffold00109.15 evm_27.TU.AmTr_v1.0_scaffold00109.50
evm_27.TU.AmTr_v1.0_scaffold00110.25 evm_27.TU.AmTr_v1.0_scaffold00110.57 evm_27.TU.AmTr_v1.0_scaffold00111.101 evm_27.TU.AmTr_v1.0_scaffold00111.25 evm_27.TU.AmTr_v1.0_scaffold00111.4 evm_27.TU.AmTr_v1.0_scaffold00111.73 evm_27.TU.AmTr_v1.0_scaffold00111.81 evm_27.TU.AmTr_v1.0_scaffold00111.83 evm_27.TU.AmTr_v1.0_scaffold00112.27 evm_27.TU.AmTr_v1.0_scaffold00112.3 evm_27.TU.AmTr_v1.0_scaffold00112.33 evm_27.TU.AmTr_v1.0_scaffold00113.15 evm_27.TU.AmTr_v1.0_scaffold00113.27 evm_27.TU.AmTr_v1.0_scaffold00113.32 evm_27.TU.AmTr_v1.0_scaffold00114.35 evm_27.TU.AmTr_v1.0_scaffold00115.13 evm_27.TU.AmTr_v1.0_scaffold00115.2 evm_27.TU.AmTr_v1.0_scaffold00115.7 evm_27.TU.AmTr_v1.0_scaffold00117.42 evm_27.TU.AmTr_v1.0_scaffold00117.7 evm_27.TU.AmTr_v1.0_scaffold00118.26 evm_27.TU.AmTr_v1.0_scaffold00118.29 evm_27.TU.AmTr_v1.0_scaffold00119.10 evm_27.TU.AmTr_v1.0_scaffold00119.112 evm_27.TU.AmTr_v1.0_scaffold00119.43
evm_27.TU.AmTr_v1.0_scaffold00119.58 evm_27.TU.AmTr_v1.0_scaffold00119.7 evm_27.TU.AmTr_v1.0_scaffold00119.8 evm_27.TU.AmTr_v1.0_scaffold00119.83 evm_27.TU.AmTr_v1.0_scaffold00122.28 evm_27.TU.AmTr_v1.0_scaffold00122.35 evm_27.TU.AmTr_v1.0_scaffold00122.52 evm_27.TU.AmTr_v1.0_scaffold00122.72 evm_27.TU.AmTr_v1.0_scaffold00124.17 evm_27.TU.AmTr_v1.0_scaffold00124.18 evm_27.TU.AmTr_v1.0_scaffold00124.19 evm_27.TU.AmTr_v1.0_scaffold00124.20 evm_27.TU.AmTr_v1.0_scaffold00124.24 evm_27.TU.AmTr_v1.0_scaffold00124.6 evm_27.TU.AmTr_v1.0_scaffold00125.11 evm_27.TU.AmTr_v1.0_scaffold00125.4 evm_27.TU.AmTr_v1.0_scaffold00126.54 evm_27.TU.AmTr_v1.0_scaffold00126.66 evm_27.TU.AmTr_v1.0_scaffold00128.19 evm_27.TU.AmTr_v1.0_scaffold00128.4 evm_27.TU.AmTr_v1.0_scaffold00128.8 evm_27.TU.AmTr_v1.0_scaffold00129.52 evm_27.TU.AmTr_v1.0_scaffold00129.70 evm_27.TU.AmTr_v1.0_scaffold00129.92 evm_27.TU.AmTr_v1.0_scaffold00130.37
evm_27.TU.AmTr_v1.0_scaffold00130.51 evm_27.TU.AmTr_v1.0_scaffold00130.57 evm_27.TU.AmTr_v1.0_scaffold00130.73 evm_27.TU.AmTr_v1.0_scaffold00132.1 evm_27.TU.AmTr_v1.0_scaffold00133.11 evm_27.TU.AmTr_v1.0_scaffold00133.18 evm_27.TU.AmTr_v1.0_scaffold00133.36 evm_27.TU.AmTr_v1.0_scaffold00133.37 evm_27.TU.AmTr_v1.0_scaffold00133.47 evm_27.TU.AmTr_v1.0_scaffold00133.57 evm_27.TU.AmTr_v1.0_scaffold00135.38 evm_27.TU.AmTr_v1.0_scaffold00135.41 evm_27.TU.AmTr_v1.0_scaffold00135.6 evm_27.TU.AmTr_v1.0_scaffold00136.27 evm_27.TU.AmTr_v1.0_scaffold00136.30 evm_27.TU.AmTr_v1.0_scaffold00136.33 evm_27.TU.AmTr_v1.0_scaffold00138.15 evm_27.TU.AmTr_v1.0_scaffold00138.17 evm_27.TU.AmTr_v1.0_scaffold00139.4 evm_27.TU.AmTr_v1.0_scaffold00140.30 evm_27.TU.AmTr_v1.0_scaffold00142.28 evm_27.TU.AmTr_v1.0_scaffold00142.41 evm_27.TU.AmTr_v1.0_scaffold00142.65 evm_27.TU.AmTr_v1.0_scaffold00143.11 evm_27.TU.AmTr_v1.0_scaffold00144.24
evm_27.TU.AmTr_v1.0_scaffold00144.38 evm_27.TU.AmTr_v1.0_scaffold00145.13 evm_27.TU.AmTr_v1.0_scaffold00145.7 evm_27.TU.AmTr_v1.0_scaffold00146.10 evm_27.TU.AmTr_v1.0_scaffold00146.17 evm_27.TU.AmTr_v1.0_scaffold00146.25 evm_27.TU.AmTr_v1.0_scaffold00146.47 evm_27.TU.AmTr_v1.0_scaffold00146.51 evm_27.TU.AmTr_v1.0_scaffold00146.57 evm_27.TU.AmTr_v1.0_scaffold00146.65 evm_27.TU.AmTr_v1.0_scaffold00147.49 evm_27.TU.AmTr_v1.0_scaffold00151.25 evm_27.TU.AmTr_v1.0_scaffold00152.28 evm_27.TU.AmTr_v1.0_scaffold00153.14 evm_27.TU.AmTr_v1.0_scaffold00153.20 evm_27.TU.AmTr_v1.0_scaffold00153.48 evm_27.TU.AmTr_v1.0_scaffold00154.52 evm_27.TU.AmTr_v1.0_scaffold00155.8 evm_27.TU.AmTr_v1.0_scaffold00156.23 evm_27.TU.AmTr_v1.0_scaffold00156.24 evm_27.TU.AmTr_v1.0_scaffold00156.27 evm_27.TU.AmTr_v1.0_scaffold00156.29 evm_27.TU.AmTr_v1.0_scaffold00156.31 evm_27.TU.AmTr_v1.0_scaffold00156.45 evm_27.TU.AmTr_v1.0_scaffold00158.19
evm_27.TU.AmTr_v1.0_scaffold00161.25 evm_27.TU.AmTr_v1.0_scaffold00161.30 evm_27.TU.AmTr_v1.0_scaffold00162.29 evm_27.TU.AmTr_v1.0_scaffold00167.5 evm_27.TU.AmTr_v1.0_scaffold00168.2 evm_27.TU.AmTr_v1.0_scaffold00169.24 evm_27.TU.AmTr_v1.0_scaffold00171.9 evm_27.TU.AmTr_v1.0_scaffold00172.11 evm_27.TU.AmTr_v1.0_scaffold00173.5 evm_27.TU.AmTr_v1.0_scaffold00173.8 evm_27.TU.AmTr_v1.0_scaffold00175.19 evm_27.TU.AmTr_v1.0_scaffold00179.2 evm_27.TU.AmTr_v1.0_scaffold00180.29 evm_27.TU.AmTr_v1.0_scaffold00182.20 evm_27.TU.AmTr_v1.0_scaffold00184.20 evm_27.TU.AmTr_v1.0_scaffold00185.13 evm_27.TU.AmTr_v1.0_scaffold00192.3 evm_27.TU.AmTr_v1.0_scaffold00194.9 evm_27.TU.AmTr_v1.0_scaffold00196.3 evm_27.TU.AmTr_v1.0_scaffold00197.10 evm_27.TU.AmTr_v1.0_scaffold00199.3 evm_27.TU.AmTr_v1.0_scaffold00202.16 evm_27.TU.AmTr_v1.0_scaffold00203.4 evm_27.TU.AmTr_v1.0_scaffold00204.11 evm_27.TU.AmTr_v1.0_scaffold00209.1
evm_27.TU.AmTr_v1.0_scaffold00209.4 evm_27.TU.AmTr_v1.0_scaffold00210.3 evm_27.TU.AmTr_v1.0_scaffold00221.3 evm_27.TU.AmTr_v1.0_scaffold00224.3 evm_27.TU.AmTr_v1.0_scaffold00234.4 evm_27.TU.AmTr_v1.0_scaffold00236.5 evm_27.TU.AmTr_v1.0_scaffold00237.1 evm_27.TU.AmTr_v1.0_scaffold00238.2 evm_27.TU.AmTr_v1.0_scaffold00245.2 evm_27.TU.AmTr_v1.0_scaffold00247.3 evm_27.TU.AmTr_v1.0_scaffold00254.6 evm_27.TU.AmTr_v1.0_scaffold00285.4 evm_27.TU.AmTr_v1.0_scaffold00287.1 evm_27.TU.AmTr_v1.0_scaffold00353.1 evm_27.TU.AmTr_v1.0_scaffold00353.3 evm_27.TU.AmTr_v1.0_scaffold00353.4 evm_27.TU.AmTr_v1.0_scaffold00449.1 evm_27.TU.AmTr_v1.0_scaffold00451.1 evm_27.TU.AmTr_v1.0_scaffold00479.2 evm_27.TU.AmTr_v1.0_scaffold00516.1 evm_27.TU.AmTr_v1.0_scaffold00516.2 evm_27.TU.AmTr_v1.0_scaffold00612.1 evm_27.TU.AmTr_v1.0_scaffold00656.1 evm_27.TU.AmTr_v1.0_scaffold00771.2 evm_27.TU.AmTr_v1.0_scaffold01134.1
evm_27.TU.AmTr_v1.0_scaffold01143.1 evm_27.TU.AmTr_v1.0_scaffold01203.1 evm_27.TU.AmTr_v1.0_scaffold01597.1 evm_27.TU.AmTr_v1.0_scaffold01696.1 evm_27.TU.AmTr_v1.0_scaffold01906.1 evm_27.TU.AmTr_v1.0_scaffold02000.1 evm_27.TU.AmTr_v1.0_scaffold02582.1 evm_27.TU.AmTr_v1.0_scaffold04055.1

Regulon: evm_27.TU.AmTr_v1.0_scaffold00129.96 targets
